Organism: Mus musculus (translated from human by orthology)

Regulation collected from pathway and interaction resources:
- Foxp3 (Forkhead box protein P3) regulates transcription of [this gene product] [HTRIdb; PMID 20554955]
- Binding partners, no direction known: Ldb1 [HINT, HuRI, IntAct; PMID 33961781, 32296183]

Target: Idi2
Identifier: Q8BFZ6
Protein name: Isopentenyl-diphosphate delta-isomerase 2